Organism: Actinomyces massiliensis F0489. Proteins placed by automatic annotation (unreviewed entries).

Sub-pathway: D-ribulose 5-phosphate from D-glucose 6-phosphate (oxidative stage)
Step 1 of 3: glucose-6-phosphate dehydrogenase (NADP(+)) (EC 1.1.1.49); glucose-6-phosphate dehydrogenase [NAD(P)(+)] (EC 1.1.1.363). Genes: zwf (HMPREF1318_2535, J1HCW5)
  D-glucose 6-phosphate + NADP(+) = 6-phospho-D-glucono-1,5-lactone + NADPH + H(+) [RHEA:15841]
Step 2 of 3: 6-phosphogluconolactonase (EC 3.1.1.31). Genes: pgl (HMPREF1318_2533, J0X4J5)
  6-phospho-D-glucono-1,5-lactone + H2O = 6-phospho-D-gluconate + H(+) [RHEA:12556]
Step 3 of 3: phosphogluconate dehydrogenase (NADP(+)-dependent, decarboxylating) (EC 1.1.1.44). Genes: gnd (HMPREF1318_2536, J0N9G0)
  6-phospho-D-gluconate + NADP(+) = D-ribulose 5-phosphate + CO2 + NADPH [RHEA:10116]

Pathway: pentose phosphate pathway (carbohydrate degradation) in Actinomyces massiliensis F0489.
